Pathway: Hormone signaling - Wallemia mellicola
KEGG pathway wse04081
Organism: Wallemia mellicola (Eukaryotes > Fungi > Basidiomycetes > Wallemiomycetes)
Genes are placed on KEGG's reference pathway by orthology. The organism may not use every step.
Only part of this genome's gene assignments is listed here.
Class: Environmental Information Processing > Signaling molecules and interaction

## Interactions and regulation (reference wiring, genes placed by orthology)
* 3',5'-Cyclic AMP activates PkaC.

## Genes
* PkaC (WALSEDRAFT_33262): kinase-like protein [K04345; EC 2.7.11.11]
* WALSEDRAFT_33965: hypothetical protein [K04513]
* WALSEDRAFT_36202: putative heterotrimeric G-protein GTPase [K04630]
* WALSEDRAFT_20007: HlyIII-domain-containing protein [K07297]
